# Inositol phosphate metabolism - Floricoccus penangensis
KEGG pathway fpen00562
Organism: Floricoccus penangensis (Prokaryotes > Bacteria > Bacilli > Floricoccus)
Genes are placed on KEGG's reference pathway by orthology. The organism may not use every step.
Only part of this genome's gene assignments is listed here.
Class: Metabolism > Carbohydrate metabolism

Reactions:
Glycerone phosphate => D-Glyceraldehyde 3-phosphate. D-Glyceraldehyde 3-phosphate <=> Glycerone phosphate (R01015, EC 5.3.1.1). Catalysed by triosephosphate isomerase (TIM): tpiA (KIW23_08405).
